Organism: Sulfurimonas autotrophica DSM 16294. Proteins placed by automatic annotation (unreviewed entries).

Sub-pathway: S-adenosyl-L-methionine from L-methionine
Step 1 of 1: methionine adenosyltransferase (EC 2.5.1.6). Genes: metK (Saut_0510, E0UP95)
  L-methionine + ATP + H2O = S-adenosyl-L-methionine + phosphate + diphosphate [RHEA:21080]

Not placed at a step:
Other members. Genes: Saut_0466 (E0UV03)

Pathway: S-adenosyl-L-methionine biosynthesis (amino-acid biosynthesis) in Sulfurimonas autotrophica DSM 16294.
